One subsystem of AGORA2 Anaerobiospirillum succiniciproducens DSM 640001, a genome-scale metabolic model of Anaerobiospirillum succiniciproducens DSM 640001, version 2.01: 3 reactions and 2 genes.

reaction | equation | compartment | EC | gene rule | PMID
6, 7-Dihydropteridine Reductase | 6,7-dihydrobiopterin + H+ + NADH -> NAD+ + 5,6,7,8-tetrahydrobiopterin | cytosol | 1.5.1.34 | g.207031.CDS.782 | -
GTP Cyclohydrolase I | GTP + H2O -> 7,8-dihydroneopterin 3-triphosphate(4-) + Formate + H+ | cytosol | 3.5.4.16 | g.207031.CDS.255 | -
NADPH:6, 7-Dihydropteridine Oxidoreductase Ec:1.5.1.34 | 6,7-dihydrobiopterin + H+ + NADPH -> NADP+ + 5,6,7,8-tetrahydrobiopterin | cytosol | - | g.207031.CDS.782 | -

Genes: g.207031.CDS.782, g.207031.CDS.255

Subsystem: Tetrahydrobiopterin metabolism